Organism: Blastopirellula retiformator. Proteins placed by automatic annotation (unreviewed entries).

Member: glycine hydroxymethyltransferase (EC 2.1.2.1). Genes: glyA (Enr8_24350, A0A5C5V3N2)
  (6R)-5,10-methylene-5,6,7,8-tetrahydrofolate + glycine + H2O = (6S)-5,6,7,8-tetrahydrofolate + L-serine [RHEA:15481]
Member: methylenetetrahydrofolate reductase (NADH) (EC 1.5.1.54); methylenetetrahydrofolate reductase [NAD(P)H] (EC 1.5.1.20). Genes: metF (Enr8_07700, A0A5C5VMG5)
  (6S)-5-methyl-5,6,7,8-tetrahydrofolate + NAD(+) = (6R)-5,10-methylene-5,6,7,8-tetrahydrofolate + NADH + H(+) [RHEA:19821]
Member: methenyltetrahydrofolate cyclohydrolase (EC 3.5.4.9); methylenetetrahydrofolate dehydrogenase (NADP(+)) (EC 1.5.1.5). Genes: folD (Enr8_07840, A0A5C5VMZ4)
  (6R)-5,10-methenyltetrahydrofolate + H2O = (6R)-10-formyltetrahydrofolate + H(+) [RHEA:23700]
  (6R)-5,10-methylene-5,6,7,8-tetrahydrofolate + NADP(+) = (6R)-5,10-methenyltetrahydrofolate + NADPH [RHEA:22812]

Pathway: tetrahydrofolate interconversion (one-carbon metabolism) in Blastopirellula retiformator.
